Organism: Nonomuraea longispora. Proteins placed by automatic annotation (unreviewed entries).

Sub-pathway: D-ribose 5-phosphate from beta-D-ribopyranose
Step 2 of 2: ribokinase (EC 2.7.1.15). Genes: rbsK (E1267_27890, A0A4R4N2J5)
  D-ribose + ATP = D-ribose 5-phosphate + ADP + H(+) [RHEA:13697]

Pathway: D-ribose degradation (carbohydrate metabolism) in Nonomuraea longispora.
